Vitamin B2 metabolism in Lelliottia amnigena
Subsystem of Lelliottia_amnigena_S43_bc43_testmultiplegenomes (TheMEMOLab/SalmonMicrobialGenomeAtlas_SMGA), a genome-scale metabolic model of Lelliottia amnigena. It holds 13 reactions and 32 genes.

- D-ribulose 5-phosphate(2-) -> 3,4-dihydroxy-2-butanone 4-phosphate + Formate + H+ in the cytosol. 3,4-Dihydroxy-2-butanone-4-phosphate synthase (EC 4.1.99.12), encoded by Lelliottia_amnigena_S43_bc43__testmultiplegenomes.RAST.CDS.3817 or Lelliottia_amnigena_S43_bc43__testmultiplegenomes.RAST.CDS.3816 or Lelliottia_amnigena_S43_bc43__testmultiplegenomes.RAST.CDS.3818.
- 4-(1-D-Ribitylamino)-5-aminouracil + 3,4-dihydroxy-2-butanone 4-phosphate -> 6,7-Dimethyl-8-(1-D-ribityl)lumazine + 2 H2O + phosphate in the cytosol. riboflavin synthase (EC 2.5.1.78, 2.5.1.9), encoded by Lelliottia_amnigena_S43_bc43__testmultiplegenomes.RAST.CDS.6093.
- 2 6,7-Dimethyl-8-(1-D-ribityl)lumazine -> 4-(1-D-Ribitylamino)-5-aminouracil + Riboflavin in the cytosol. riboflavin synthase (EC 2.5.1.9), encoded by Lelliottia_amnigena_S43_bc43__testmultiplegenomes.RAST.CDS.7693 or Lelliottia_amnigena_S43_bc43__testmultiplegenomes.RAST.CDS.7694.
- ATP + Riboflavin -> ADP + FMN + H+ in the cytosol. Riboflavin Kinase (EC 2.7.1.26), encoded by Lelliottia_amnigena_S43_bc43__testmultiplegenomes.RAST.CDS.5571.
- ATP + FMN + H+ -> FAD + Diphosphate in the cytosol. FMN Adenylyltransferase (EC 2.7.7.2), encoded by Lelliottia_amnigena_S43_bc43__testmultiplegenomes.RAST.CDS.5571.
- FMN + H+ + NADPH -> Reduced FMN + NADP+ in the cytosol. FMN reductase (EC 1.5.1.-, 1.5.1.38, 1.5.1.39), encoded by Lelliottia_amnigena_S43_bc43__testmultiplegenomes.RAST.CDS.7035.
- 4 Fe2+ + 4 H+ + O2 -> 4 Fe3+ + 2 H2O in the cytosol. Ferroxidase (EC 1.16.3.1), encoded by Lelliottia_amnigena_S43_bc43__testmultiplegenomes.RAST.CDS.4312 or Lelliottia_amnigena_S43_bc43__testmultiplegenomes.RAST.CDS.4313.
- GTP + 3 H2O -> 2,5-Diamino-6-hydroxy-4-(5-phosphoribosylamino)-pyrimidine + Formate + 2 H+ + Diphosphate in the cytosol. GTP cyclohydrolase II, encoded by Lelliottia_amnigena_S43_bc43__testmultiplegenomes.RAST.CDS.2070.
- 2,5-Diamino-6-hydroxy-4-(5-phosphoribosylamino)-pyrimidine + H2O + H+ -> 5-Amino-6-(5-phosphoribosylamino)uracil + Ammonium in the cytosol. diaminohydroxyphosphoribosylaminopyrimidine deaminase, encoded by Lelliottia_amnigena_S43_bc43__testmultiplegenomes.RAST.CDS.6091 or Lelliottia_amnigena_S43_bc43__testmultiplegenomes.RAST.CDS.6089 or Lelliottia_amnigena_S43_bc43__testmultiplegenomes.RAST.CDS.6090 or Lelliottia_amnigena_S43_bc43__testmultiplegenomes.RAST.CDS.6092.
- 5-Amino-6-(5-phosphoribosylamino)uracil + H+ + NADPH -> 5-Amino-6-(5-phosphoribitylamino)uracil + NADP+ in the cytosol. 5-amino-6-(5-phosphoribosylamino)uracil reductase (EC 1.1.1.193), encoded by Lelliottia_amnigena_S43_bc43__testmultiplegenomes.RAST.CDS.6091 or Lelliottia_amnigena_S43_bc43__testmultiplegenomes.RAST.CDS.6090 or Lelliottia_amnigena_S43_bc43__testmultiplegenomes.RAST.CDS.6092 or Lelliottia_amnigena_S43_bc43__testmultiplegenomes.RAST.CDS.6089.
- 5-Amino-6-(5-phosphoribitylamino)uracil + H2O -> 4-(1-D-Ribitylamino)-5-aminouracil + phosphate in the cytosol. pyrimidine phosphatase (EC 3.1.3.-, 3.1.3.104), encoded by Lelliottia_amnigena_S43_bc43__testmultiplegenomes.RAST.CDS.4837 or Lelliottia_amnigena_S43_bc43__testmultiplegenomes.RAST.CDS.6857.
- ATP + GTP -> AMP + Guanosine 3-diphosphate 5-triphosphate + H+ in the cytosol. GTP diphosphokinase (EC 2.7.6.5), encoded by (Lelliottia_amnigena_S43_bc43__testmultiplegenomes.RAST.CDS.3239 or Lelliottia_amnigena_S43_bc43__testmultiplegenomes.RAST.CDS.3238 or Lelliottia_amnigena_S43_bc43__testmultiplegenomes.RAST.CDS.3237 or Lelliottia_amnigena_S43_bc43__testmultiplegenomes.RAST.CDS.3236) or (Lelliottia_amnigena_S43_bc43__testmultiplegenomes.RAST.CDS.524 or Lelliottia_amnigena_S43_bc43__testmultiplegenomes.RAST.CDS.520 or Lelliottia_amnigena_S43_bc43__testmultiplegenomes.RAST.CDS.522 or Lelliottia_amnigena_S43_bc43__testmultiplegenomes.RAST.CDS.523 or Lelliottia_amnigena_S43_bc43__testmultiplegenomes.RAST.CDS.526 or Lelliottia_amnigena_S43_bc43__testmultiplegenomes.RAST.CDS.521 or Lelliottia_amnigena_S43_bc43__testmultiplegenomes.RAST.CDS.525).
- H2O + NMN -> phosphate + N-Ribosylnicotinamide in the cytosol. 5-Nucleotidase (dTMP) (EC 3.1.3.35, 3.1.3.5, 3.1.3.89), encoded by Lelliottia_amnigena_S43_bc43__testmultiplegenomes.RAST.CDS.194 or (Lelliottia_amnigena_S43_bc43__testmultiplegenomes.RAST.CDS.6250 or Lelliottia_amnigena_S43_bc43__testmultiplegenomes.RAST.CDS.6927 or Lelliottia_amnigena_S43_bc43__testmultiplegenomes.RAST.CDS.6928).